Nicotinate and nicotinamide metabolism - Streptomyces nigra
KEGG pathway snz00760
Organism: Streptomyces nigra (Prokaryotes > Bacteria > Actinomycetota > Streptomyces)
Genes are placed on KEGG's reference pathway by orthology. The organism may not use every step.
Only part of this genome's gene assignments is listed here.
Class: Metabolism > Metabolism of cofactors and vitamins

## NAD biosynthesis, aspartate => quinolinate => NAD (module M00115, complete in this genome)
1) L-Aspartate => Iminoaspartate. L-Aspartate + Oxygen <=> Iminoaspartate + Hydrogen peroxide (R00481, EC 1.4.3.16). Catalysed by L-aspartate oxidase: DC008_19485.
2) Iminoaspartate => Quinolinate. Quinolinate + 2 H2O + Orthophosphate <=> Iminoaspartate + Glycerone phosphate (R04292, EC 2.5.1.72). Catalysed by quinolinate synthase: DC008_09190.
3) Quinolinate => Nicotinate D-ribonucleotide. Nicotinate D-ribonucleotide + Diphosphate + CO2 <=> Quinolinate + 5-Phospho-alpha-D-ribose 1-diphosphate (R03348, EC 2.4.2.19). Catalysed by nicotinate-nucleotide pyrophosphorylase (carboxylating): DC008_19490.
4) Nicotinate D-ribonucleotide <=> Deamino-NAD+. ATP + Nicotinate D-ribonucleotide <=> Diphosphate + Deamino-NAD+ (R03005, EC 2.7.7.18). Catalysed by nicotinate-nucleotide adenylyltransferase: DC008_11115.
5) Deamino-NAD+ => NAD+. ATP + Deamino-NAD+ + L-Glutamine + H2O <=> AMP + Diphosphate + NAD+ + L-Glutamate (R00257, EC 6.3.5.1). Catalysed by NAD+ synthase (glutamine-hydrolysing): DC008_24425.

## Further reactions
  Maleic acid <=> Fumarate (R01087, EC 5.2.1.1). Catalysed by maleate isomerase: DC008_12470.
  Succinate semialdehyde => Succinate. Succinate semialdehyde + NAD+ + H2O <=> Succinate + NADH + H+ (R00713, EC 1.2.1.16). Catalysed by succinate-semialdehyde dehydrogenase / glutarate-semialdehyde dehydrogenase: DC008_04240, gabD2 (DC008_21220).
  Succinate semialdehyde => Succinate. Succinate semialdehyde + NADP+ + H2O <=> Succinate + NADPH + H+ (R00714, EC 1.2.1.16, 1.2.1.79). Catalysed by succinate-semialdehyde dehydrogenase / glutarate-semialdehyde dehydrogenase: DC008_04240, gabD2.
  Nicotinate D-ribonucleotide <=> Nicotinate. Nicotinate D-ribonucleotide + Diphosphate + ADP + Orthophosphate <=> Nicotinate + 5-Phospho-alpha-D-ribose 1-diphosphate + ATP + H2O + H+ (R01724, EC 6.3.4.21). Catalysed by nicotinate phosphoribosyltransferase: DC008_12855.
  Nicotinate D-ribonucleotide => Nicotinate D-ribonucleoside. Nicotinate D-ribonucleotide + H2O <=> Nicotinate D-ribonucleoside + Orthophosphate (R03346, EC 3.1.3.5). Catalysed by 5'-nucleotidase: DC008_16050; 5'-nucleotidase: DC008_12570.
  Nicotinate D-ribonucleoside <=> Nicotinate. Nicotinate D-ribonucleoside + Orthophosphate <=> Nicotinate + alpha-D-Ribose 1-phosphate + H+ (R02295, EC 2.4.2.1). Catalysed by purine-nucleoside phosphorylase: DC008_21935.
  Deamino-NAD+ => Nicotinate D-ribonucleotide. Deamino-NAD+ + H2O <=> AMP + Nicotinate D-ribonucleotide (R03004, EC 3.6.1.22). Catalysed by NAD+ diphosphatase: DC008_23005.
  Nicotinamide => Nicotinate. Nicotinamide + H2O <=> Nicotinate + Ammonia (R01268, EC 3.5.1.19). Catalysed by nicotinamidase/pyrazinamidase: DC008_12860.
  NAD+ => Nicotinamide D-ribonucleotide. NAD+ + H2O <=> AMP + Nicotinamide D-ribonucleotide (R00103, EC 3.6.1.22). Catalysed by NAD+ diphosphatase: DC008_23005.
  Nicotinamide D-ribonucleotide <=> NAD+. ATP + Nicotinamide D-ribonucleotide <=> Diphosphate + NAD+ (R00137, EC 2.7.7.18). Catalysed by nicotinate-nucleotide adenylyltransferase: DC008_11115.
  NAD+ => NADP+. ATP + NAD+ <=> ADP + NADP+ (R00104, EC 2.7.1.23). Catalysed by NAD+ kinase: DC008_07085, DC008_33130.
  NAD+ <=> NADP+. NADPH + NAD+ <=> NADP+ + NADH (R00112, EC 1.6.1.1). Catalysed by NAD(P) transhydrogenase: DC008_02450.
  NAD+ => Nicotinamide. NAD+ + Histone N6-acetyl-L-lysine + H2O <=> Nicotinamide + Histone-L-lysine + O-Acetyl-ADP-ribose + H+ (R10633, EC 2.3.1.286). Catalysed by NAD-dependent protein deacetylase/lipoamidase: DC008_28320.
  NAD+ => Nicotinamide. NAD+ + Protein N6-acetyl-L-lysine + H2O <=> Nicotinamide + Protein lysine + O-Acetyl-ADP-ribose + H+ (R10634, EC 2.3.1.286). Catalysed by NAD-dependent protein deacetylase/lipoamidase: DC008_28320.
  Nicotinamide D-ribonucleotide => Nicotinate D-ribonucleotide. Nicotinamide D-ribonucleotide + H2O <=> Nicotinate D-ribonucleotide + Ammonia (R02322, EC 3.5.1.42). Catalysed by nicotinamide-nucleotide amidase: DC008_25960.
  Nicotinamide D-ribonucleotide => Nicotinamide-beta-riboside. Nicotinamide D-ribonucleotide + H2O <=> Nicotinamide-beta-riboside + Orthophosphate (R02323, EC 3.1.3.5). Catalysed by 5'-nucleotidase: DC008_16050; 5'-nucleotidase: DC008_12570.
  Nicotinamide-beta-riboside <=> Nicotinamide. Nicotinamide-beta-riboside + Orthophosphate <=> Nicotinamide + alpha-D-Ribose 1-phosphate (R02294, EC 2.4.2.1). Catalysed by purine-nucleoside phosphorylase: DC008_21935.

## Modules complete in this genome
  NAD biosynthesis, aspartate => quinolinate => NAD (M00115)
